CDP-diacylglycerol biosynthesis in Plasmodiophora brassicae

Class: Phospholipid metabolism. Proteins placed by automatic annotation (unreviewed entries).

Other members. Genes: PBRA_009286 (A0A0G4J634)
